Propanoate degradation in Mastigocoleus testarum BC008

Class: Organic acid metabolism. Proteins placed by automatic annotation (unreviewed entries).

Member: aconitate hydratase (EC 4.2.1.3); 2-methylisocitrate dehydratase (EC 4.2.1.99). Genes: BC008_07630 (A0A0V7ZBK5)
  citrate = D-threo-isocitrate [RHEA:10336]
  (2S,3R)-3-hydroxybutane-1,2,3-tricarboxylate = 2-methyl-cis-aconitate + H2O [RHEA:17941]
